Pyridoxal 5'-phosphate biosynthesis in Halorientalis regularis

Class: Cofactor biosynthesis. Proteins placed by automatic annotation (unreviewed entries).

Member: pyridoxal 5'-phosphate synthase (glutamine hydrolyzing) (EC 4.3.3.6). Genes: pdxS (SAMN05216218_107192, A0A1G7MAI6)
  aldehydo-D-ribose 5-phosphate + D-glyceraldehyde 3-phosphate + L-glutamine = pyridoxal 5'-phosphate + L-glutamate + phosphate + 3 H2O + H(+) [RHEA:31507]
Member: pyridoxal 5'-phosphate synthase (glutamine hydrolyzing) (EC 4.3.3.6); glutaminase (EC 3.5.1.2). Genes: pdxT (SAMN05216218_106116, A0A1G7L0T4)
  aldehydo-D-ribose 5-phosphate + D-glyceraldehyde 3-phosphate + L-glutamine = pyridoxal 5'-phosphate + L-glutamate + phosphate + 3 H2O + H(+) [RHEA:31507]
  L-glutamine + H2O = L-glutamate + NH4(+) [RHEA:15889]
